Organism: Alternaria arborescens. Proteins placed by automatic annotation (unreviewed entries).

Member: phosphatidylethanolamine N-methyltransferase (EC 2.1.1.17). Genes: AA0113_g2701 (A0A4Q4SLN1)
  a 1,2-diacyl-sn-glycero-3-phosphoethanolamine + S-adenosyl-L-methionine = a 1,2-diacyl-sn-glycero-3-phospho-N-methylethanolamine + S-adenosyl-L-homocysteine + H(+) [RHEA:11164]
Member: phosphatidyl-N-methylethanolamine N-methyltransferase (EC 2.1.1.71). Genes: AA0113_g1164 (A0A4Q4SNL9)
  a 1,2-diacyl-sn-glycero-3-phospho-N,N-dimethylethanolamine + S-adenosyl-L-methionine = a 1,2-diacyl-sn-glycero-3-phosphocholine + S-adenosyl-L-homocysteine + H(+) [RHEA:32739]
  a 1,2-diacyl-sn-glycero-3-phospho-N-methylethanolamine + S-adenosyl-L-methionine = a 1,2-diacyl-sn-glycero-3-phospho-N,N-dimethylethanolamine + S-adenosyl-L-homocysteine + H(+) [RHEA:32735]

Pathway: phosphatidylcholine biosynthesis (phospholipid metabolism) in Alternaria arborescens.
